UMP biosynthesis via salvage pathway in Bifidobacterium callitrichos

Class: Pyrimidine metabolism. Proteins placed by automatic annotation (unreviewed entries).

Sub-pathway: UMP from uracil
Step 1 of 1: uracil phosphoribosyltransferase (EC 2.4.2.9). Genes: upp (CPA40_06500, A0A2T3GA47)
  UMP + diphosphate = 5-phospho-alpha-D-ribose 1-diphosphate + uracil [RHEA:13017]
